Protein glycosylation in Cellulomonas aerilata

Class: Protein modification. Proteins placed by automatic annotation (unreviewed entries).

Other members. Genes: CAE01nite_23390 (A0A512DDR5)
